Organism: Trifolium pratense
Source: MapMan bin assignment (PLAZA 5.0)

Genes assigned to this bin (3):
- TPR.G11551
- TPR.G19664
- TPR.G2316

MapMan bin: Protein modification > glycosylation > N-linked glycosylation > dolichol-phosphate-linked oligosaccharide precursor assembly > UDP-N-acetylglucosamine-phosphate transferase (ALG7)
Identifier: 18.1.1.4.1
Parent bin: Protein modification > glycosylation > N-linked glycosylation > dolichol-phosphate-linked oligosaccharide precursor assembly
